Sulfur metabolism in Flavobacterium frigidarium
Subsystem of Flavobacterium_frigidarium_S26_bc22_testmultiplegenomes (TheMEMOLab/SalmonMicrobialGenomeAtlas_SMGA), a genome-scale metabolic model of Flavobacterium frigidarium. It holds 4 reactions and 8 genes.

1. Sulfite reductase (ferredoxin) (FXXRDO)
   3 Oxidized ferredoxin + 3 Water + Hydrogen sulfide <=> 3 Reduced ferredoxin + 2 proton + Sulfite  (cytosol)
   Genes: Flavobacterium_frigidarium_S26_bc22__testmultiplegenomes.RAST.CDS.1227

2. Sulfate adenyltransferase (SADT2), EC 2.7.7.4
   ATP + GTP + Water + sulfate => 5-adenylyl sulfate(2-) + GDP + hydrogenphosphate + Diphosphate  (cytosol)
   Genes: Flavobacterium_frigidarium_S26_bc22__testmultiplegenomes.RAST.CDS.1228 and Flavobacterium_frigidarium_S26_bc22__testmultiplegenomes.RAST.CDS.1230

3. AMP,sulfite:thioredoxin-disulfide oxidoreductase(adenosine-5-phosphosulfate-forming) (PAAMOR)
   Water + Phosphoadenosine phosphosulfate + Reduced thioredoxin => AMP + 2 proton + hydrogenphosphate + Sulfite + Oxidized thioredoxin  (cytosol)
   Genes: Flavobacterium_frigidarium_S26_bc22__testmultiplegenomes.RAST.CDS.1231

4. Thioredoxin reductase (EC 1.8.1.9) (TRDRr)
   proton + Nicotinamide adenine dinucleotide phosphate - reduced + Oxidized thioredoxin <=> Nicotinamide adenine dinucleotide phosphate + Reduced thioredoxin  (cytosol)
   Genes: Flavobacterium_frigidarium_S26_bc22__testmultiplegenomes.RAST.CDS.2786 or Flavobacterium_frigidarium_S26_bc22__testmultiplegenomes.RAST.CDS.1224 or Flavobacterium_frigidarium_S26_bc22__testmultiplegenomes.RAST.CDS.2021 or Flavobacterium_frigidarium_S26_bc22__testmultiplegenomes.RAST.CDS.957

Genes: Flavobacterium_frigidarium_S26_bc22__testmultiplegenomes.RAST.CDS.1227, Flavobacterium_frigidarium_S26_bc22__testmultiplegenomes.RAST.CDS.1231, Flavobacterium_frigidarium_S26_bc22__testmultiplegenomes.RAST.CDS.1228, Flavobacterium_frigidarium_S26_bc22__testmultiplegenomes.RAST.CDS.1230, Flavobacterium_frigidarium_S26_bc22__testmultiplegenomes.RAST.CDS.2786, Flavobacterium_frigidarium_S26_bc22__testmultiplegenomes.RAST.CDS.1224, Flavobacterium_frigidarium_S26_bc22__testmultiplegenomes.RAST.CDS.2021, Flavobacterium_frigidarium_S26_bc22__testmultiplegenomes.RAST.CDS.957